Organism: Marinifilum flexuosum. Proteins placed by automatic annotation (unreviewed entries).

Member: 3-deoxy-8-phosphooctulonate synthase (EC 2.5.1.55). Genes: BXY64_2528 (A0A419X492)
  D-arabinose 5-phosphate + phosphoenolpyruvate + H2O = 3-deoxy-alpha-D-manno-2-octulosonate-8-phosphate + phosphate [RHEA:14053]

Pathway: lipopolysaccharide biosynthesis (bacterial outer membrane biogenesis) in Marinifilum flexuosum.
